A KEGG organism pathway
Organism: Natator depressus (flatback sea turtle) (Eukaryotes > Animals > Reptiles > Testudines)
The steps and any description are KEGG's general ones. This genome's genes are matched to them by orthology.
Only part of this genome's gene assignments is listed here.

Interactions and regulation (reference wiring, genes placed by orthology)
- GNRH1/141986012 [GNRH] activates 141994588 [GNRHR].
- 141994588 [GNRHR] activates GNAS and GNA11/141987660 [GNAQ].
- GNAS activates ADCY1 group (ADCY1, ADCY2, ADCY3, ADCY4, ADCY5, ADCY6, ADCY7, ADCY8, ADCY9).
- GNA11/141987660 [GNAQ] activates PLCB4 group (PLCB4, PLCB1, PLCB2, PLCB3).
- PLCB4 group is linked to ITPR1/ITPR2 via D-myo-Inositol 1,4,5-trisphosphate.
- PLCB4 group is linked to PRKCA/PRKCB/PRKCD via Diacylglycerol.
- ITPR1/ITPR2 is linked to CALM3 group (CALM3, CALM2, CALM1, CALML4, CALML6, 141980937 [CALM], 141990547 [CALM]) via Calcium cation.
- CALM3 group activates CAMK2B group (CAMK2B, CAMK2D, CAMK2G, CAMK2A).
- PRKCA/PRKCB/PRKCD acts indirectly on MAP3K2 group (MAP3K2, MAP3K3, MAP3K4, 141983330 [MAP3K3]), MAPK7, 141989761 [PLA2G4]/141990086 [PLA2G4], PLD2/PLD1, SRC, PTK2B and MMP14.
- PRKCA/PRKCB/PRKCD activates RAF1 by phosphorylation.
- MAP3K2 group activates MAP2K3/MAP2K6 by phosphorylation.
- MAP2K3/MAP2K6 activates MAPK14 group (MAPK14, MAPK13, MAPK12, 141980774 [P38]) by phosphorylation.
- MMP14 binds MMP2.
- MMP2 activates HBEGF.
- HBEGF activates EGFR.
- EGFR activates GRB2.
- GRB2 activates SOS1/SOS2.
- SOS1/SOS2 activates HRAS group (HRAS, KRAS, NRAS, 141976712 [KRAS]).
- HRAS group activates RAF1.
- RAF1 activates MAP2K1/MAP2K2 by phosphorylation.
- MAP2K1/MAP2K2 activates MAPK1/141988425 [ERK] by phosphorylation.
- MAPK1/141988425 [ERK] activates ELK1 by phosphorylation.
- SRC acts indirectly on CDC42.
- SRC activates EGFR by phosphorylation.
- SRC indirectly activates HRAS group.
- MAP2K4/MAP2K7 activates MAPK10/MAPK8/MAPK9 by phosphorylation.
- MAPK10/MAPK8/MAPK9 activates JUN by phosphorylation.

Genes
- PLD2 (141979009): phospholipase D1/2 [K01115; EC 3.1.4.4]
- PLD1 (141993840): phospholipase D1/2 [K01115; EC 3.1.4.4]
- MMP2 (141996516): matrix metalloproteinase-2 (gelatinase A) [K01398; EC 3.4.24.24]
- CALM3 (141976738): calmodulin [K02183]
- 141980937: calmodulin [K02183]
- CALM2 (141985364): calmodulin [K02183]
- CALM1 (141989431): calmodulin [K02183]
- 141990547: calmodulin [K02183]
- CALML4 (141995423): calmodulin [K02183]
- CALML6 (142000869): calmodulin [K02183]
- PRKCA (141998277): classical protein kinase C alpha type [K02677; EC 2.7.11.13]
- HRAS (141988787): GTPase HRas [K02833]
- SOS1 (141985536): son of sevenless [K03099]
- SOS2 (141989641): son of sevenless [K03099]
- 141994588: gonadotropin-releasing hormone II receptor-like [K04280]
- EGFR (141982850): epidermal growth factor receptor [K04361; EC 2.7.10.1]
- GRB2 (141998015): growth factor receptor-bound protein 2 [K04364]
- RAF1 (141990671): RAF proto-oncogene serine/threonine-protein kinase [K04366; EC 2.7.11.1]
- MAP2K1 (141995404): mitogen-activated protein kinase kinase 1 [K04368; EC 2.7.12.2]
- MAP2K2 (141977891): mitogen-activated protein kinase kinase 2 [K04369; EC 2.7.12.2]
- 141988425: mitogen-activated protein kinase 1/3 [K04371; EC 2.7.11.24]
- MAPK1 (141999611): mitogen-activated protein kinase 1/3 [K04371; EC 2.7.11.24]
- ATF4 (141980329): cyclic AMP-dependent transcription factor ATF-4 [K04374]
- ELK1 (141976210): ETS domain-containing protein Elk-1 [K04375]
- CDC42 (141974333): cell division control protein 42 [K04393]
- MAP3K2 (141995530): mitogen-activated protein kinase kinase kinase 2 [K04420; EC 2.7.11.25]
- MAP3K3 (141978388): mitogen-activated protein kinase kinase kinase 3 [K04421; EC 2.7.11.25]
- 141983330: mitogen-activated protein kinase kinase kinase 3 [K04421; EC 2.7.11.25]
- MAP3K4 (141985033): mitogen-activated protein kinase kinase kinase 4 [K04428; EC 2.7.11.25]
- MAP2K4 (141998937): mitogen-activated protein kinase kinase 4 [K04430; EC 2.7.12.2]
- MAP2K7 (141974867): mitogen-activated protein kinase kinase 7 [K04431; EC 2.7.12.2]
- MAP2K3 (141994778): mitogen-activated protein kinase kinase 3 [K04432; EC 2.7.12.2]
- MAP2K6 (141998166): mitogen-activated protein kinase kinase 6 [K04433; EC 2.7.12.2]
- MAPK10 (141986243): mitogen-activated protein kinase 8/9/10 (c-Jun N-terminal kinase) [K04440; EC 2.7.11.24]
- MAPK8 (141990847): mitogen-activated protein kinase 8/9/10 (c-Jun N-terminal kinase) [K04440; EC 2.7.11.24]
- MAPK9 (141991920): mitogen-activated protein kinase 8/9/10 (c-Jun N-terminal kinase) [K04440; EC 2.7.11.24]
- MAPK14 (141975772): p38 MAP kinase [K04441; EC 2.7.11.24]
- MAPK13 (141975829): p38 MAP kinase [K04441; EC 2.7.11.24]
- 141980774: p38 MAP kinase [K04441; EC 2.7.11.24]
- MAPK12 (141980776): p38 MAP kinase [K04441; EC 2.7.11.24]
- JUN (141992945): transcription factor AP-1 [K04448]
- MAPK7 (141988437): mitogen-activated protein kinase 7 [K04464; EC 2.7.11.24]
- CAMK2B (141978260): calcium/calmodulin-dependent protein kinase (CaM kinase) II [K04515; EC 2.7.11.17]
- CAMK2D (141986352): calcium/calmodulin-dependent protein kinase (CaM kinase) II [K04515; EC 2.7.11.17]
- CAMK2G (141990814): calcium/calmodulin-dependent protein kinase (CaM kinase) II [K04515; EC 2.7.11.17]
- CAMK2A (141991896): calcium/calmodulin-dependent protein kinase (CaM kinase) II [K04515; EC 2.7.11.17]
- GNAS (141997408): guanine nucleotide-binding protein G(s) subunit alpha [K04632]
- 141987660: guanine nucleotide-binding protein G(q) subunit alpha [K04634]
- GNA11 (141977885): guanine nucleotide-binding protein subunit alpha-11 [K04635]
- CACNA1C (141977328): voltage-dependent calcium channel L type alpha-1C [K04850]
- CACNA1D (141990509): voltage-dependent calcium channel L type alpha-1D [K04851]
- CACNA1F (141980381): voltage-dependent calcium channel L type alpha-1F [K04853]
- CACNA1S (141975451): voltage-dependent calcium channel L type alpha-1S [K04857]
- ITPR1 (141990405): inositol 1,4,5-triphosphate receptor type 1 [K04958]
- ITPR2 (141976301): inositol 1,4,5-triphosphate receptor type 2 [K04959]
- GNRH1 (141978163): gonadotropin-releasing hormone [K05252]
- 141986012: gonadotropin-releasing hormone [K05252]
- SRC (141997778): tyrosine-protein kinase Src [K05704; EC 2.7.10.2]
- PLCB4 (141985487): phosphatidylinositol phospholipase C, beta [K05858; EC 3.1.4.11]
- PLCB1 (141985489): phosphatidylinositol phospholipase C, beta [K05858; EC 3.1.4.11]
- PLCB2 (141989270): phosphatidylinositol phospholipase C, beta [K05858; EC 3.1.4.11]
- PLCB3 (141990556): phosphatidylinositol phospholipase C, beta [K05858; EC 3.1.4.11]
- PTK2B (141984359): focal adhesion kinase 2 [K05871; EC 2.7.10.2]
- PRKCD (141990702): novel protein kinase C delta type [K06068; EC 2.7.11.13]
- MMP14 (141997012): matrix metalloproteinase-14 (membrane-inserted) [K07763; EC 3.4.24.80]
- KRAS (141976441): GTPase KRas [K07827]
- 141976712: GTPase KRas [K07827]
- NRAS (141975739): GTPase NRas [K07828]
- ADCY1 (141982835): adenylate cyclase 1 [K08041; EC 4.6.1.1]
- ADCY2 (141982733): adenylate cyclase 2 [K08042; EC 4.6.1.1]
- ADCY3 (141984368): adenylate cyclase 3 [K08043; EC 4.6.1.1]
- ADCY4 (141997537): adenylate cyclase 4 [K08044; EC 4.6.1.1]
- ADCY5 (141995760): adenylate cyclase 5 [K08045; EC 4.6.1.1]
- ADCY6 (141975238): adenylate cyclase 6 [K08046; EC 4.6.1.1]
- ADCY7 (141996533): adenylate cyclase 7 [K08047; EC 4.6.1.1]
- ADCY8 (141982098): adenylate cyclase 8 [K08048; EC 4.6.1.1]
- ADCY9 (141995006): adenylate cyclase 9 [K08049; EC 4.6.1.1]
- CGA (141983894): glycoprotein hormones alpha chain [K08522]
- HBEGF (141992798): heparin-binding EGF-like growth factor [K08523]
- 141989761: cytosolic phospholipase A2 beta-like [K16342; EC 3.1.1.4]
- 141990086: cytosolic phospholipase A2 epsilon-like [K16342; EC 3.1.1.4]
- PRKCB (141994701): classical protein kinase C beta type [K19662; EC 2.7.11.13]

This pathway is GnRH signaling pathway - Natator depressus (flatback sea turtle).
KEGG pathway nds04912
Class: Organismal Systems > Endocrine system
